Organism: Mergibacter septicus. Proteins placed by automatic annotation (unreviewed entries).

Sub-pathway: L-tryptophan from chorismate
Step 1 of 5: anthranilate synthase (EC 4.1.3.27). Genes: trpE (CEP48_03350, A0A8D4IX72)
  chorismate + L-glutamine = anthranilate + pyruvate + L-glutamate + H(+) [RHEA:21732]
Step 2 of 5: anthranilate phosphoribosyltransferase (EC 2.4.2.18). Genes: trpD (CEP48_03360, A0A8E3MFW2)
  N-(5-phospho-beta-D-ribosyl)anthranilate + diphosphate = 5-phospho-alpha-D-ribose 1-diphosphate + anthranilate [RHEA:11768]
Step 4 of 5: indole-3-glycerol-phosphate synthase (EC 4.1.1.48); phosphoribosylanthranilate isomerase (EC 5.3.1.24). Genes: trpC (CEP48_03365, A0A8D4IZV4)
  1-(2-carboxyphenylamino)-1-deoxy-D-ribulose 5-phosphate + H(+) = (1S,2R)-1-C-(indol-3-yl)glycerol 3-phosphate + CO2 + H2O [RHEA:23476]
  N-(5-phospho-beta-D-ribosyl)anthranilate = 1-(2-carboxyphenylamino)-1-deoxy-D-ribulose 5-phosphate [RHEA:21540]
Step 5 of 5: tryptophan synthase (EC 4.2.1.20). Genes: trpB (CEP48_03370, A0A8D4LJV6), trpA (CEP48_03375, A0A8D4LNT1)
  (1S,2R)-1-C-(indol-3-yl)glycerol 3-phosphate + L-serine = D-glyceraldehyde 3-phosphate + L-tryptophan + H2O [RHEA:10532]

Pathway: L-tryptophan biosynthesis (amino-acid biosynthesis) in Mergibacter septicus.
